Organism: Natronoflexus pectinivorans. Proteins placed by automatic annotation (unreviewed entries).

Sub-pathway: FAD from FMN
Step 1 of 1: FAD synthase (EC 2.7.7.2); riboflavin kinase (EC 2.7.1.26). Genes: EV194_101354 (A0A4R2GN51)
  FMN + ATP + H(+) = FAD + diphosphate [RHEA:17237]
  riboflavin + ATP = FMN + ADP + H(+) [RHEA:14357]

Pathway: FAD biosynthesis (cofactor biosynthesis) in Natronoflexus pectinivorans.
